# Ribosome - Opitutus terrae
KEGG pathway ote03010
Organism: Opitutus terrae (Prokaryotes > Bacteria > Verrucomicrobiota > Opitutus)
The steps and any description are KEGG's general ones. This genome's genes are matched to them by orthology.
Class: Genetic Information Processing > Translation

## Genes
Oter_2860: ribosomal protein S1 [K02945]
Oter_4501: ribosomal protein S2 [K02967]
Oter_0220: ribosomal protein S3 [K02982]
Oter_0202: ribosomal protein S4 [K02986]
Oter_0209: ribosomal protein S5 [K02988]
Oter_0229: ribosomal protein S7 [K02992]
Oter_0212: ribosomal protein S8 [K02994]
Oter_0696: ribosomal protein S9 [K02996]
Oter_0227: ribosomal protein S10 [K02946]
Oter_0203: ribosomal protein S11 [K02948]
Oter_0230: ribosomal protein S12 [K02950]
Oter_0204: ribosomal protein S13 [K02952]
Oter_0213: ribosomal protein S14 [K02954]
Oter_2416: ribosomal protein S15 [K02956]
Oter_3099: ribosomal protein S16 [K02959]
Oter_0217: ribosomal protein S17 [K02961]
Oter_1599: ribosomal protein S18 [K02963]
Oter_0222: ribosomal protein S19 [K02965]
Oter_0646: ribosomal protein S20 [K02968]
Oter_2093: ribosomal protein S21 [K02970]
Oter_0235: ribosomal protein L1 [K02863]
Oter_0223: ribosomal protein L2 [K02886]
Oter_0226: ribosomal protein L3 [K02906]
Oter_0225: ribosomal protein L4/L1e [K02926]
Oter_0214: ribosomal protein L5 [K02931]
Oter_0211: ribosomal protein L6 [K02933]
Oter_0233: ribosomal protein L7/L12 [K02935]
Oter_2332: ribosomal protein L9 [K02939]
Oter_0234: ribosomal protein L10 [K02864]
Oter_0236: ribosomal protein L11 [K02867]
Oter_0697: ribosomal protein L13 [K02871]
Oter_0216: ribosomal protein L14 [K02874]
Oter_0208: ribosomal protein L15 [K02876]
Oter_0219: ribosomal protein L16 [K02878]
Oter_0200: ribosomal protein L17 [K02879]
Oter_0210: ribosomal protein L18P/L5E [K02881]
Oter_3101: ribosomal protein L19 [K02884]
Oter_2355: ribosomal protein L20 [K02887]
Oter_3141: ribosomal protein L21 [K02888]
Oter_0221: ribosomal protein L22 [K02890]
Oter_0224: Ribosomal protein L25/L23 [K02892]
Oter_0215: ribosomal protein L24 [K02895]
Oter_2285: ribosomal 5S rRNA E-loop binding protein Ctc/L25/TL5 [K02897]
Oter_3140: ribosomal protein L27 [K02899]
Oter_3785: ribosomal protein L28 [K02902]
Oter_0218: ribosomal protein L29 [K02904]
Oter_3629: ribosomal protein L31 [K02909]
Oter_3599: ribosomal protein L32 [K02911]
Oter_4590: ribosomal protein L33 [K02913]
Oter_1475: ribosomal protein L34 [K02914]
Oter_2354: ribosomal protein L35 [K02916]
Oter_3630: ribosomal protein L36 [K02919]
Oter_R0033: 16S ribosomal RNA [K01977]
Oter_R0036: 23S ribosomal RNA [K01980]
Oter_R0037: 5S ribosomal RNA [K01985]
